Biotin metabolism in Escherichia coli MS 79 10
Subsystem of AGORA2 Escherichia coli MS 79 10, a genome-scale metabolic model of Escherichia coli MS 79 10, version 2.01. It holds 7 reactions and 8 genes.

reaction | equation | compartment | EC | gene rule | PMID
8-amino-7-oxononanoate synthase | L-alanine + H+ + Pimeloyl-CoA <=> 8-Amino-7-oxononanoate + CO2 + CoA | cytosol | 2.3.1.47 | HMPREF9349_RS12735 | -
adenosylmethionine-8-amino-7-oxononanoate transaminase | 8-Amino-7-oxononanoate + S-Adenosyl-L-methionine <=> S-Adenosyl-4-methylthio-2-oxobutanoate + 7,8-Diaminononanoate | cytosol | 2.6.1.62 | HMPREF9349_RS12745 | -
dethiobiotin synthase | ATP + CO2 + 7,8-Diaminononanoate => ADP + Dethiobiotin + 3 H+ + phosphate | cytosol | 6.3.3.3 | HMPREF9349_RS12725 or HMPREF9349_RS11380 | -
Biotin synthase | S-Adenosyl-L-methionine + Dethiobiotin + Sulfur => Biotin + 5-Deoxyadenosine + H+ + L-methionine | cytosol | 2.8.1.6 | HMPREF9349_RS12740 | -
Biotin sulfoxide reductase | d-biotin d-sulfoxide + H+ + NADH => Biotin + H2O + NAD+ | cytosol | 1.-.-.- | HMPREF9349_RS09065 | -
Biotin sulfoxide reductase | d-biotin d-sulfoxide + H+ + NADPH => Biotin + H2O + NADP+ | cytosol | 1.-.-.- | HMPREF9349_RS09065 | -
biotin-carboxyl-carrier-protein:carbon-dioxide ligase (ADP-forming) | Holocarboxylase (biotin covalent bound to Lys residue of apoC) + ATP + Bicarbonate => ADP + Carboxybiotin-carboxyl-carrier protein + H+ + phosphate | cytosol | - | unknown gene and HMPREF9349_RS09775 and unknown gene and HMPREF9349_RS04740 | -